Entner-Doudoroff pathway in Metapseudomonas resinovorans NBRC 106553

Class: Carbohydrate metabolism. Proteins placed by automatic annotation (unreviewed entries).

Member: phosphogluconate dehydratase (EC 4.2.1.12). Genes: edd (PCA10_14590, S6ASV1)
  6-phospho-D-gluconate = 2-dehydro-3-deoxy-6-phospho-D-gluconate + H2O [RHEA:17277]
